Organism: Methylobacterium terricola. Proteins placed by automatic annotation (unreviewed entries).

Sub-pathway: biotin from 7,8-diaminononanoate
Step 2 of 2: biotin synthase (EC 2.8.1.6). Genes: bioB (FF100_06820, A0A5C4LN10)
  (4R,5S)-dethiobiotin + (sulfur carrier)-SH + 2 reduced [2Fe-2S]-[ferredoxin] + 2 S-adenosyl-L-methionine = (sulfur carrier)-H + biotin + 2 5'-deoxyadenosine + 2 L-methionine + 2 oxidized [2Fe-2S]-[ferredoxin] [RHEA:22060]

Pathway: biotin biosynthesis (cofactor biosynthesis) in Methylobacterium terricola.
